Pentose phosphate pathway in Caldalkalibacillus thermarum TA2.A1

Genome GCF_019856495.1 (Bacilli); 7 of 8 orthologous groups present.

- Zwf, Glucose-6-phosphate dehydrogenase (COG0364; EC 1.1.1.49): HUR95_RS14000 (WP_007503728.1, 492 aa)
- Pgl, 6-phosphogluconolactonase (COG0363; EC 3.1.1.31): HUR95_RS02075 (WP_042684080.1, 251 aa)
- Gnd, 6-phosphogluconate dehydrogenase (COG0362; EC 1.1.1.44): HUR95_RS02200 (WP_007505343.1, 470 aa)
- Rpe, Ribulose-5-phosphate 3-epimerase (COG0036; EC 5.1.3.1): HUR95_RS10495 (WP_007505054.1, 215 aa)
- RpiB, Ribose 5-phosphate isomerase B (COG0698; EC 5.3.1.6): HUR95_RS01795 (WP_007506157.1, 148 aa)
- TktA, Transketolase (COG0021; EC 2.2.1.1): HUR95_RS15560 (WP_007502201.1, 665 aa)
- TalB, Transaldolase (COG0176; EC 2.2.1.2): HUR95_RS01870 (WP_007504630.1, 214 aa)
Not found in this genome: RpiA (COG0120)
